Heme A biosynthesis in Methylocapsa palsarum

Class: Porphyrin-containing compound metabolism. Proteins placed by automatic annotation (unreviewed entries).

Sub-pathway: heme A from heme O
Step 1 of 1: heme a synthase (EC 1.17.99.9). Genes: ctaA (SAMN05444581_101386, A0A1I3W6F7)
  Fe(II)-heme o + 2 A + H2O = Fe(II)-heme a + 2 AH2 [RHEA:63388]
